MapMan bin: Cell wall organisation > hemicellulose > xyloglucan > modification and degradation > xyloglucan endotransglucosylase/hydrolase
Species: Secale cereale
Database: MapMan bin assignment (PLAZA 5.0)
Identifier: 21.2.1.2.6
Parent bin: Cell wall organisation > hemicellulose > xyloglucan > modification and degradation

Genes assigned to this bin (4):
GWHGASIY018976 GWHGASIY024013 GWHGASIY024015 GWHGASIY040040
